Pentose phosphate pathway in Algicella marina 9Alg 56

Genome GCF_009931615.1 (Alphaproteobacteria); 7 of 8 orthologous groups present.

- Zwf, Glucose-6-phosphate dehydrogenase (COG0364; EC 1.1.1.49): GO499_RS17010 (WP_161863300.1, 483 aa)
  D-glucose 6-phosphate + NADP(+) = 6-phospho-D-glucono-1,5-lactone + NADPH + H(+)
- Pgl, 6-phosphogluconolactonase (COG0363; EC 3.1.1.31): GO499_RS16070 (WP_161863127.1, 229 aa)
  6-phospho-D-glucono-1,5-lactone + H2O = 6-phospho-D-gluconate + H(+)
- Gnd, 6-phosphogluconate dehydrogenase (COG0362; EC 1.1.1.44): GO499_RS14105 (WP_161862771.1, 468 aa)
  6-phospho-D-gluconate + NADP(+) = D-ribulose 5-phosphate + CO2 + NADPH
- Rpe, Ribulose-5-phosphate 3-epimerase (COG0036; EC 5.1.3.1): GO499_RS05425 (WP_161861240.1, 229 aa)
  D-ribulose 5-phosphate = D-xylulose 5-phosphate
- RpiA, Ribose 5-phosphate isomerase A (COG0120; EC 5.3.1.6): GO499_RS07225 (WP_161861567.1, 267 aa)
  aldehydo-D-ribose 5-phosphate = D-ribulose 5-phosphate
- TktA, Transketolase (COG0021; EC 2.2.1.1): GO499_RS04900 (WP_161861143.1, 672 aa)
  D-sedoheptulose 7-phosphate + D-glyceraldehyde 3-phosphate = aldehydo-D-ribose 5-phosphate + D-xylulose 5-phosphate
- TalB, Transaldolase (COG0176; EC 2.2.1.2): GO499_RS00350 (WP_161860312.1, 217 aa), GO499_RS03035 (WP_161860808.1, 222 aa)
  D-sedoheptulose 7-phosphate + D-glyceraldehyde 3-phosphate = D-erythrose 4-phosphate + beta-D-fructose 6-phosphate
Not found in this genome: RpiB (COG0698)
